Carbohydrate metabolism > sucrose metabolism > degradation
Daucus carota, MapMan bin assignment (PLAZA 5.0)

Identifier: 3.1.4
Parent bin: Carbohydrate metabolism > sucrose metabolism
Child terms with annotated genes: Carbohydrate metabolism > sucrose metabolism > degradation > invertase activities (19); Carbohydrate metabolism > sucrose metabolism > degradation > sucrose synthase (8); Carbohydrate metabolism > sucrose metabolism > degradation > hexokinase (5); Carbohydrate metabolism > sucrose metabolism > degradation > fructose kinase (5)

Carbohydrate metabolism > sucrose metabolism > degradation > invertase activities (19):
- DCAR_008466
- DCAR_013407
- DCAR_022899
- DCAR_013406
- DCAR_004922
- DCAR_003696
- DCAR_014624
- DCAR_018105
- DCAR_006155
- DCAR_009482
- DCAR_020738
- DCAR_023361
- DCAR_003134
- DCAR_029337
- DCAR_001077
- DCAR_014623
- DCAR_022958
- DCAR_006813
- DCAR_009173

Carbohydrate metabolism > sucrose metabolism > degradation > sucrose synthase (8):
- DCAR_002483
- DCAR_002856
- DCAR_002857
- DCAR_010214
- DCAR_014142
- DCAR_024776
- DCAR_024777
- DCAR_028527

Carbohydrate metabolism > sucrose metabolism > degradation > hexokinase (5):
DCAR_007586, DCAR_022962, DCAR_026354, DCAR_028657, DCAR_029969

Carbohydrate metabolism > sucrose metabolism > degradation > fructose kinase (5):
DCAR_018140 DCAR_020209 DCAR_023945 DCAR_023946 DCAR_028446
